Organism: Mus musculus (translated from human by orthology)

Regulation collected from pathway and interaction resources:
Binding partners, no direction known: B3GNT2 [HINT, IntAct; PMID 18826941, 33961781]

Target: B3gnt8
Identifier: Q8R3I9
Protein name: N-acetyllactosaminide beta-1,3-N-acetylglucosaminyltransferase 8